Pathway: Galactose metabolism - Rhizobium binae
KEGG pathway rbq00052
Organism: Rhizobium binae (Prokaryotes > Bacteria > Alphaproteobacteria > Rhizobium)
Derived from the reference map by orthology, which does not show that the pathway is active here.
Class: Metabolism > Carbohydrate metabolism

Galactonate degradation, De Ley-Doudoroff pathway, galactonate => glycerate-3P (module M00552, complete in this genome)
Step 1: D-Galactonate => 2-Dehydro-3-deoxy-D-galactonate. D-Galactonate <=> 2-Dehydro-3-deoxy-D-galactonate + H2O (R03033, EC 4.2.1.6). Catalysed by galactonate dehydratase: dgoD (J2J99_19620), J2J99_22660, J2J99_22690, J2J99_24390, J2J99_25700.
Step 2: 2-Dehydro-3-deoxy-D-galactonate => 2-Dehydro-3-deoxy-6-phospho-D-galactonate. ATP + 2-Dehydro-3-deoxy-D-galactonate <=> ADP + 2-Dehydro-3-deoxy-6-phospho-D-galactonate (R03387, EC 2.7.1.58). Catalysed by 2-dehydro-3-deoxygalactonokinase: J2J99_04520.
Step 3: 2-Dehydro-3-deoxy-6-phospho-D-galactonate => D-Glyceraldehyde 3-phosphate. 2-Dehydro-3-deoxy-6-phospho-D-galactonate <=> Pyruvate + D-Glyceraldehyde 3-phosphate (R01064, EC 4.1.2.21). Catalysed by 2-dehydro-3-deoxyphosphogalactonate aldolase: J2J99_04515.
Step 4: D-Glyceraldehyde 3-phosphate => 3-Phospho-D-glyceroyl phosphate. D-Glyceraldehyde 3-phosphate + Orthophosphate + NAD+ <=> 3-Phospho-D-glyceroyl phosphate + NADH + H+ (R01061, EC 1.2.1.12). Catalysed by glyceraldehyde 3-phosphate dehydrogenase (phosphorylating): gap (J2J99_18530).
Step 5: 3-Phospho-D-glyceroyl phosphate => 3-Phospho-D-glycerate. ATP + 3-Phospho-D-glycerate <=> ADP + 3-Phospho-D-glyceroyl phosphate (R01512, EC 2.7.2.3). Catalysed by phosphoglycerate kinase: J2J99_18550.

Galactose degradation, Leloir pathway, galactose => alpha-D-glucose-1P (module M00632, partly present)
Step 1: D-Galactose <=> alpha-D-Galactose (R10619, EC 5.1.3.3). Catalysed by aldose 1-epimerase: J2J99_19595, J2J99_21500.
Step 2: alpha-D-Galactose => alpha-D-Galactose 1-phosphate. Reaction R01092. No gene is listed for this step.
Step 3: alpha-D-Galactose 1-phosphate + UDP-glucose <=> UDP-alpha-D-galactose + D-Glucose 1-phosphate. Reaction R00955. No gene is listed for this step.
Step 4: UDP-alpha-D-galactose <=> UDP-glucose. UDP-glucose <=> UDP-alpha-D-galactose (R00291, EC 5.1.3.2). Catalysed by UDP-glucose 4-epimerase: galE (J2J99_02980), galE (J2J99_21230), galE (J2J99_22635).

Further reactions
* D-Galactose => D-Galactono-1,4-lactone. D-Galactose + NAD+ <=> D-Galactono-1,4-lactone + NADH + H+ (R01094, EC 1.1.1.48). Catalysed by D-galactose 1-dehydrogenase: J2J99_07530; galactose dehydrogenase: J2J99_04525.
* D-Galactose => D-Galactono-1,4-lactone. D-Galactose + NADP+ <=> D-Galactono-1,4-lactone + NADPH + H+ (R01097, EC 1.1.1.120, 1.1.1.48). Catalysed by D-galactose 1-dehydrogenase: J2J99_07530; galactose dehydrogenase: J2J99_04525.
* Lactose => alpha-D-Glucose + D-Galactose. Lactose + H2O <=> alpha-D-Glucose + D-Galactose (R01678, EC 3.2.1.23). Catalysed by beta-galactosidase: J2J99_17630, J2J99_19645.
* alpha-D-Glucose <=> alpha-D-Glucose 6-phosphate. ATP + alpha-D-Glucose <=> ADP + alpha-D-Glucose 6-phosphate (R01786, EC 2.7.1.2). Catalysed by glucokinase: J2J99_01075, J2J99_28500.
* Galactan => D-Galactose. Galactan + H2O <=> D-Galactose + Galactan (R01105, EC 3.2.1.23). Catalysed by beta-galactosidase: J2J99_17630, J2J99_19645.
* alpha-D-Galactosyl-(1->3)-1D-myo-inositol <=> D-Galactose + myo-Inositol. alpha-D-Galactosyl-(1->3)-1D-myo-inositol + H2O <=> myo-Inositol + D-Galactose (R01194, EC 3.2.1.22). Catalysed by alpha-galactosidase: J2J99_27495, J2J99_27520.
* Raffinose => Sucrose. Raffinose + H2O <=> D-Galactose + Sucrose (R01103, EC 3.2.1.22). Catalysed by alpha-galactosidase: J2J99_27495, J2J99_27520.
* Sucrose => D-Glucose + D-Fructose. Sucrose + H2O <=> D-Fructose + D-Glucose (R00801, EC 3.2.1.10, 3.2.1.20, 3.2.1.26). Catalysed by oligo-1,6-glucosidase: J2J99_17165; alpha-glucosidase: J2J99_03690, J2J99_16215; beta-fructofuranosidase: J2J99_23055, J2J99_26120.
* Raffinose => Melibiose. Raffinose + H2O <=> Melibiose + D-Fructose (R02410, EC 3.2.1.26). Catalysed by beta-fructofuranosidase: J2J99_23055, J2J99_26120.
* Melibiose => D-Galactose + D-Glucose. Melibiose + H2O <=> D-Galactose + D-Glucose (R01101, EC 3.2.1.22). Catalysed by alpha-galactosidase: J2J99_27495, J2J99_27520.
* Stachyose => D-Galactose + Raffinose. Stachyose + H2O <=> Raffinose + D-Galactose (R03634, EC 3.2.1.22). Catalysed by alpha-galactosidase: J2J99_27495, J2J99_27520.
* Stachyose => D-Gal alpha 1->6D-Gal alpha 1->6D-Glucose. Stachyose + H2O <=> D-Gal alpha 1->6D-Gal alpha 1->6D-Glucose + D-Fructose (R03635, EC 3.2.1.26). Catalysed by beta-fructofuranosidase: J2J99_23055, J2J99_26120.
* D-Gal alpha 1->6D-Gal alpha 1->6D-Glucose => Melibiose + D-Galactose. D-Gal alpha 1->6D-Gal alpha 1->6D-Glucose + H2O <=> D-Galactose + Melibiose (R05549, EC 3.2.1.22). Catalysed by alpha-galactosidase: J2J99_27495, J2J99_27520.
* D-Glucose 1-phosphate <=> UDP-glucose. UTP + D-Glucose 1-phosphate <=> Diphosphate + UDP-glucose (R00289, EC 2.7.7.9). Catalysed by UTP--glucose-1-phosphate uridylyltransferase: galU (J2J99_18880).
* D-Glucose 1-phosphate <=> alpha-D-Glucose 6-phosphate (R00959, EC 5.4.2.2). Catalysed by phosphoglucomutase: J2J99_19075.
* 3-beta-D-Galactosyl-sn-glycerol <=> Glycerol + D-Galactose. 3-beta-D-Galactosyl-sn-glycerol + H2O <=> D-Galactose + Glycerol (R01104, EC 3.2.1.22). Catalysed by alpha-galactosidase: J2J99_27495, J2J99_27520.
* Epimelibiose <=> D-Mannose + D-Galactose. Epimelibiose + H2O <=> D-Mannose + D-Galactose (R01329, EC 3.2.1.22). Catalysed by alpha-galactosidase: J2J99_27495, J2J99_27520.
* Melibiitol <=> D-Sorbitol + D-Galactose. Melibiitol + H2O <=> D-Sorbitol + D-Galactose (R02926, EC 3.2.1.22). Catalysed by alpha-galactosidase: J2J99_27495, J2J99_27520.

Compounds on the reference map, across all species
UDP-glucose; D-Glucose; UDP-alpha-D-galactose; D-Fructose 6-phosphate; Sucrose; D-Fructose; D-Glucose 1-phosphate; Glycerone phosphate; Glycerol; D-Glyceraldehyde 3-phosphate; D-Galactose; myo-Inositol; D-Mannose; Lactose; alpha-D-Glucose; alpha-D-Galactose 1-phosphate; Raffinose; D-Glyceraldehyde; alpha-D-Glucose 6-phosphate; D-Sorbitol; D-Tagatose; D-Galactonate; alpha-D-Galactose; D-Tagatose 6-phosphate; D-Galactose 6-phosphate; N-Acetyl-D-galactosamine; 2-Dehydro-3-deoxy-D-galactonate; alpha-D-Galactosyl-(1->3)-1D-myo-inositol; 2-Dehydro-3-deoxy-6-phospho-D-galactonate; Stachyose; Galactitol; D-Galactosamine; D-Galactono-1,5-lactone; D-Galactono-1,4-lactone; UDP-alpha-D-galactofuranose; D-Tagatose 1,6-bisphosphate; Lactose 6'-phosphate; Melibiitol; Epimelibiose; 3-beta-D-Galactosyl-sn-glycerol; Melibiose; D-Gal alpha 1->6D-Gal alpha 1->6D-Glucose; Galactan; Galactitol 1-phosphate; N-Acetyl-D-galactosamine 6-phosphate; D-Galactosamine 6-phosphate

Modules complete in this genome
* Galactonate degradation, De Ley-Doudoroff pathway, galactonate => glycerate-3P (M00552)

Related pathways
* Glycolysis / Gluconeogenesis; Pentose phosphate pathway; Pentose and glucuronate interconversions; Fructose and mannose metabolism; Amino sugar and nucleotide sugar metabolism
